Chorismate biosynthesis in Streptomyces qinzhouensis

Class: Metabolic intermediate biosynthesis. Proteins placed by automatic annotation (unreviewed entries).

Sub-pathway: chorismate from D-erythrose 4-phosphate and phosphoenolpyruvate
Step 1 of 7: 3-deoxy-7-phosphoheptulonate synthase (EC 2.5.1.54). Genes: FQU76_07180 (A0A5B8J7E8), FQU76_00250 (A0A5B8JRJ8)
  D-erythrose 4-phosphate + phosphoenolpyruvate + H2O = 7-phospho-2-dehydro-3-deoxy-D-arabino-heptonate + phosphate [RHEA:14717]
Step 2 of 7: 3-dehydroquinate synthase (EC 4.2.3.4). Genes: aroB (FQU76_04235, A0A5B8J273)
  7-phospho-2-dehydro-3-deoxy-D-arabino-heptonate = 3-dehydroquinate + phosphate [RHEA:21968]
Step 3 of 7: 3-dehydroquinate dehydratase (EC 4.2.1.10). Genes: aroQ (FQU76_04230, A0A5B8J613)
  3-dehydroquinate = 3-dehydroshikimate + H2O [RHEA:21096]
Step 5 of 7: shikimate kinase (EC 2.7.1.71). Genes: aroK (FQU76_04240, A0A5B8JJS4)
  shikimate + ATP = 3-phosphoshikimate + ADP + H(+) [RHEA:13121]
Step 6 of 7: 3-phosphoshikimate 1-carboxyvinyltransferase (EC 2.5.1.19). Genes: aroA (FQU76_23175, A0A5B8JME3)
  3-phosphoshikimate + phosphoenolpyruvate = 5-O-(1-carboxyvinyl)-3-phosphoshikimate + phosphate [RHEA:21256]
Step 7 of 7: chorismate synthase (EC 4.2.3.5). Genes: aroC (FQU76_04245, A0A5B8J3Q6)
  5-O-(1-carboxyvinyl)-3-phosphoshikimate = chorismate + phosphate [RHEA:21020]
